# Selenocompound metabolism - Solitalea canadensis
KEGG pathway scn00450
Organism: Solitalea canadensis (Prokaryotes > Bacteria > Bacteroidota > Solitalea)
Derived from the reference map by orthology, which does not show that the pathway is active here.
Class: Metabolism > Metabolism of other amino acids

Reactions
L-Selenocysteine => L-Alanine + Hydrogen selenide. L-Selenocysteine + Reduced acceptor <=> Hydrogen selenide + L-Alanine + Acceptor (R03599, EC 4.4.1.16). Catalysed by cysteine desulfurase / selenocysteine lyase: Solca_2660.
Selenate => Adenylyl selenate. ATP + Selenate <=> Diphosphate + Adenylyl selenate (R04929, EC 2.7.7.4). Catalysed by sulfate adenylyltransferase subunit 1: Solca_2287; sulfate adenylyltransferase subunit 2: Solca_2288.
L-Selenocysteine => L-Selenocystathionine. O-Phosphorylhomoserine + L-Selenocysteine <=> L-Selenocystathionine + Orthophosphate (R04944, EC 2.5.1.48). Catalysed by cystathionine gamma-synthase: Solca_1865.
Selenohomocysteine => L-Selenomethionine. Selenohomocysteine + 5-Methyltetrahydropteroyltri-L-glutamate <=> L-Selenomethionine + Tetrahydropteroyltri-L-glutamate (R09365, EC 2.1.1.13). Catalysed by 5-methyltetrahydrofolate--homocysteine methyltransferase: Solca_3209.
L-Selenomethionine => Selenomethionyl-tRNA(Met). ATP + L-Selenomethionine + tRNA(Met) <=> AMP + Diphosphate + Selenomethionyl-tRNA(Met) (R04773, EC 6.1.1.10). Catalysed by methionyl-tRNA synthetase: Solca_3700.
L-Selenocysteine => L-Selenocystathionine. O-Succinyl-L-homoserine + L-Selenocysteine <=> L-Selenocystathionine + Succinate (R04946, EC 2.5.1.48). Catalysed by cystathionine gamma-synthase: Solca_1865.
Selenite => Hydrogen selenide. Hydrogen selenide + 3 NADP+ + 3 H2O <=> Selenite + 3 NADPH + 5 H+ (R03596, EC 1.8.1.9). Catalysed by thioredoxin reductase (NADPH): Solca_1244.
Methylselenic acid => Methaneselenol. 2 NADPH + 2 H+ + Methylselenic acid <=> 2 NADP+ + 2 H2O + Methaneselenol (R09372, EC 1.8.1.9). Catalysed by thioredoxin reductase (NADPH): Solca_1244.
